Pentose phosphate pathway in Papilio machaon

Class: Carbohydrate degradation. Proteins placed by automatic annotation (unreviewed entries).

Sub-pathway: D-ribose 5-phosphate from D-ribulose 5-phosphate (non-oxidative stage)
Step 1 of 1: ribose-5-phosphate isomerase (EC 5.3.1.6). Genes: RR48_13765 (A0A194RHJ3)
  aldehydo-D-ribose 5-phosphate = D-ribulose 5-phosphate [RHEA:14657]

Sub-pathway: D-glyceraldehyde 3-phosphate and beta-D-fructose 6-phosphate from D-ribose 5-phosphate and D-xylulose 5-phosphate (non-oxidative stage)
Step 2 of 3: transaldolase (EC 2.2.1.2). Genes: RR48_13749 (A0A194RGE8)
  D-sedoheptulose 7-phosphate + D-glyceraldehyde 3-phosphate = D-erythrose 4-phosphate + beta-D-fructose 6-phosphate [RHEA:17053]

Sub-pathway: D-ribulose 5-phosphate from D-glucose 6-phosphate (oxidative stage)
Step 1 of 3: glucose-6-phosphate dehydrogenase (NADP(+)) (EC 1.1.1.49); glucose-6-phosphate dehydrogenase [NAD(P)(+)] (EC 1.1.1.363). Genes: RR48_09890 (A0A194R2D9)
  D-glucose 6-phosphate + NADP(+) = 6-phospho-D-glucono-1,5-lactone + NADPH + H(+) [RHEA:15841]
Step 2 of 3: 6-phosphogluconolactonase (EC 3.1.1.31). Genes: RR48_01279 (A0A0N1INN4)
  6-phospho-D-glucono-1,5-lactone + H2O = 6-phospho-D-gluconate + H(+) [RHEA:12556]
Step 3 of 3: phosphogluconate dehydrogenase (NADP(+)-dependent, decarboxylating) (EC 1.1.1.44). Genes: RR48_15178 (A0A194QU92)
  6-phospho-D-gluconate + NADP(+) = D-ribulose 5-phosphate + CO2 + NADPH [RHEA:10116]
